Pathway: Autoimmune thyroid disease - Apodemus sylvaticus (European woodmouse)
KEGG pathway asyl05320
Organism: Apodemus sylvaticus (European woodmouse) (Eukaryotes > Animals > Mammals > Rodents)
Derived from the reference map by orthology, which does not show that the pathway is active here.
Class: Human Diseases > Immune disease

The classification of autoimmune throid disease (AITD) includes Hashimoto's thyroiditis (HT) or chronic autoimmune thyroiditis and its variants, Graves' disease (GD) and autoimmune atrophic thyroiditis or primary myxedema. HT is characterized by the presence of goitre, thyroid autoantibodies against thyroid peroxidase (TPO) and thyroglobulin (Tg) in serum and varying degrees of thyroid dysfunction. During HT, self-reactive CD4+ T lymphocytes (Th) recruit B cells and CD8+ T cells (CTL) into the thyroid. Disease progression leads to the death of thyroid cells and hypothyroidism. Both autoantibodies and thyroid-specific cytotoxic T lymphocytes (CTLs) have been proposed to be responsible for autoimmune thyrocyte depletion. In GD, the TSH-R is the most important autoantigen. Antibodies directed against it mimic the effects of the hormone on thyroid cells, TSH, stimulating autonomous production of thyroxine and triiodothyronine and causing hyperthyroidism. The presence of TSH-R-blocking antibodies that bind the TSH receptor in a similar fashion to the antibodies in patients with Grave's disease but that block rather than activate the receptor explains some cases of atrophic hypothyroidism.

[Interactions and regulation (reference wiring, genes placed by orthology)]
- Cd80/Cd86 activates Cd28.
- 127669415 [MHC2] group (127669415 [MHC2], 127669417 [MHC2], 127669418 [MHC2], 127669419 [MHC2], 127669420 [MHC2], 127669421 [MHC2]) activates 127690734 [TRAV].
- Faslg activates Fas.
- 127669409 [MHC1] group (127669409 [MHC1], 127669410 [MHC1], 127669414 [MHC1], 127669430 [MHC1], 127669431 [MHC1], 127669432 [MHC1], 127669619 [MHC1], 127669623 [MHC1], 127669625 [MHC1], 127669754 [MHC1], 127669755 [MHC1], 127669757 [MHC1], 127669759 [MHC1], 127669762 [MHC1], 127669763 [MHC1], 127669764 [MHC1], 127669766 [MHC1], 127669769 [MHC1], 127669770 [MHC1], 127669782 [MHC1], 127669794 [MHC1], 127670098 [MHC1], 127670100 [MHC1]) activates 127690734 [TRAV].
- Cd40lg activates Cd40.
- Cd86 activates Cd28.

[Genes]
- Tpo (127687959): thyroid peroxidase [K00431; EC 1.11.1.8]
- 127691488: granzyme B [K01353; EC 3.4.21.79]
- Cd40 (127686254): tumor necrosis factor receptor superfamily member 5 [K03160]
- Cd40lg (127675403): tumor necrosis factor ligand superfamily member 5 [K03161]
- Tshr (127687057): (RefSeq) thyrotropin receptor [K04249]
- Faslg (127697691): (RefSeq) tumor necrosis factor ligand superfamily member 6 [K04389]
- Fas (127688405): tumor necrosis factor receptor superfamily member 6 [K04390]
- Tshb (127682157): thyrotropin subunit beta [K05251]
- Cd80 (127665819): CD80 antigen [K05412]
- Cd86 (127665609): (RefSeq) T-lymphocyte activation antigen CD86 isoform X1 [K05413]
- 127679955: interferon alpha-12-like [K05414]
- 127679957: interferon alpha-12-like [K05414]
- 127679960: interferon alpha-11-like [K05414]
- 127679966: interferon alpha-12-like [K05414]
- 127679976: interferon alpha-1-like [K05414]
- 127680450: interferon alpha-12-like [K05414]
- Il5 (127695270): interleukin 5 [K05428]
- Il2 (127682390): interleukin 2 [K05429]
- Il4 (127695269): interleukin 4 [K05430]
- Il10 (127697868): interleukin 10 [K05443]
- Cd28 (127692448): CD28 antigen [K06470]
- Ctla4 (127692849): cytotoxic T-lymphocyte-associated protein 4 [K06538]
- 127669409: H-2 class I histocompatibility antigen, L-D alpha chain-like isoform X1 [K06751]
- 127669410: H-2 class I histocompatibility antigen, Q10 alpha chain-like isoform X1 [K06751]
- 127669414: H-2 class I histocompatibility antigen, L-D alpha chain-like isoform X1 [K06751]
- 127669430: H-2 class I histocompatibility antigen, L-D alpha chain-like [K06751]
- 127669431: H-2 class I histocompatibility antigen, L-D alpha chain-like [K06751]
- 127669432: H-2 class I histocompatibility antigen, D-K alpha chain-like [K06751]
- 127669619: H-2 class I histocompatibility antigen, Q10 alpha chain-like isoform X1 [K06751]
- 127669623: RT1 class I histocompatibility antigen, AA alpha chain-like isoform X1 [K06751]
- 127669625: LOW QUALITY PROTEIN: H-2 class I histocompatibility antigen, Q10 alpha chain-like [K06751]
- 127669754: H-2 class I histocompatibility antigen, Q8 alpha chain-like [K06751]
- 127669755: H-2 class I histocompatibility antigen, Q8 alpha chain-like [K06751]
- 127669757: class I histocompatibility antigen, Non-RT1.A alpha-1 chain-like isoform X1 [K06751]
- 127669759: H-2 class I histocompatibility antigen, D-B alpha chain-like isoform X1 [K06751]
- 127669762: LOW QUALITY PROTEIN: H-2 class I histocompatibility antigen, Q10 alpha chain-like [K06751]
- 127669763: class I histocompatibility antigen, Non-RT1.A alpha-1 chain-like [K06751]
- 127669764: saoe class I histocompatibility antigen, A alpha chain-like [K06751]
- 127669766: class I histocompatibility antigen, Gogo-A*0501 alpha chain-like [K06751]
- 127669769: HLA class I histocompatibility antigen, A alpha chain-like [K06751]
- 127669770: class I histocompatibility antigen, Gogo-A*0101 alpha chain-like [K06751]
- 127669782: class I histocompatibility antigen, Gogo-A*0501 alpha chain-like isoform X1 [K06751]
- 127669794: H-2 class I histocompatibility antigen, D-B alpha chain-like [K06751]
- 127670098: popy Class I histocompatibility antigen, A-1 alpha chain-like [K06751]
- 127670100: LOW QUALITY PROTEIN: H-2 class I histocompatibility antigen, Q10 alpha chain-like [K06751]
- 127669415: HLA class II histocompatibility antigen, DO beta chain isoform X1 [K06752]
- 127669417: H-2 class II histocompatibility antigen, A-D beta chain-like [K06752]
- 127669418: H-2 class II histocompatibility antigen, I-E beta chain [K06752]
- 127669419: H-2 class II histocompatibility antigen, A-K alpha chain [K06752]
- 127669420: H-2 class II histocompatibility antigen, E-U alpha chain [K06752]
- 127669421: H-2 class II histocompatibility antigen, I-E beta chain-like [K06752]
- Cga (127679859): glycoprotein hormones alpha chain [K08522]
- 127690734: T cell receptor alpha chain V region [K10784]
- Tg (127667301): thyroglobulin [K10809]
